MapMan bin: External stimuli response > virus > virus movement
Species: Spirodela polyrhiza
Database: MapMan bin assignment (PLAZA 5.0)
Identifier: 26.11.1
Parent bin: External stimuli response > virus
Child terms with annotated genes: External stimuli response > virus > virus movement > plasmodesmal protein (PDLP) (4)

External stimuli response > virus > virus movement > plasmodesmal protein (PDLP) (4):
Spipo11G0061500, Spipo15G0034600, Spipo16G0011500, Spipo16G0046500
